Malonyl-CoA biosynthesis in Solemya velesiana gill symbiont

Class: Lipid metabolism. Proteins placed by automatic annotation (unreviewed entries).

Sub-pathway: malonyl-CoA from acetyl-CoA
Step 1 of 1: biotin carboxylase (EC 6.3.4.14). Genes: BOW51_00635 (A0A1T2KYK9)
  N(6)-biotinyl-L-lysyl-[protein] + hydrogencarbonate + ATP = N(6)-carboxybiotinyl-L-lysyl-[protein] + ADP + phosphate + H(+) [RHEA:13501]
Step 1 of 1: acetyl-CoA carboxytransferase (EC 2.1.3.15). Genes: accD (BOW51_06340, A0A1T2KUS1), accA (BOW51_04060, A0A1T2KW53)
  N(6)-carboxybiotinyl-L-lysyl-[protein] + acetyl-CoA = N(6)-biotinyl-L-lysyl-[protein] + malonyl-CoA [RHEA:54728]
